Phenylalanine, tyrosine and tryptophan biosynthesis - Archangium gephyra
KEGG pathway age00400
Organism: Archangium gephyra (Prokaryotes > Bacteria > Myxococcota > Archangium)
Genes are placed on KEGG's reference pathway by orthology. The organism may not use every step.
Class: Metabolism > Amino acid metabolism

## Tryptophan biosynthesis, chorismate => tryptophan (module M00023, complete in this genome)
Step 1: Chorismate => Anthranilate. Chorismate + Ammonia <=> Anthranilate + Pyruvate + H2O (R00985, EC 4.1.3.27). Catalysed by anthranilate synthase component I: AA314_08765; anthranilate synthase component II: AA314_08764. Alternatively: Chorismate + L-Glutamine <=> Anthranilate + Pyruvate + L-Glutamate (R00986, EC 4.1.3.27). Catalysed by anthranilate synthase component I: AA314_08765; anthranilate synthase component II: AA314_08764.
Step 2: Anthranilate <=> N-(5-Phospho-D-ribosyl)anthranilate. N-(5-Phospho-D-ribosyl)anthranilate + Diphosphate <=> Anthranilate + 5-Phospho-alpha-D-ribose 1-diphosphate (R01073, EC 2.4.2.18). Catalysed by anthranilate phosphoribosyltransferase: AA314_08749.
Step 3: N-(5-Phospho-D-ribosyl)anthranilate <=> 1-(2-Carboxyphenylamino)-1-deoxy-D-ribulose 5-phosphate (R03509, EC 5.3.1.24). Catalysed by phosphoribosylanthranilate isomerase: AA314_08751, AA314_09705.
Step 4: 1-(2-Carboxyphenylamino)-1-deoxy-D-ribulose 5-phosphate <=> Indoleglycerol phosphate. 1-(2-Carboxyphenylamino)-1-deoxy-D-ribulose 5-phosphate <=> Indoleglycerol phosphate + CO2 + H2O (R03508, EC 4.1.1.48). Catalysed by indole-3-glycerol phosphate synthase: AA314_08750.
Step 5: Indoleglycerol phosphate <=> L-Tryptophan. L-Serine + Indoleglycerol phosphate <=> L-Tryptophan + D-Glyceraldehyde 3-phosphate + H2O (R02722, EC 4.2.1.20). Catalysed by tryptophan synthase alpha chain: AA314_08753; tryptophan synthase beta chain: AA314_08752.

## Shikimate pathway, phosphoenolpyruvate + erythrose-4P => chorismate (module M00022, partly present)
Step 1: Phosphoenolpyruvate + D-Erythrose 4-phosphate => 2-Dehydro-3-deoxy-D-arabino-heptonate 7-phosphate. Phosphoenolpyruvate + D-Erythrose 4-phosphate + H2O <=> 2-Dehydro-3-deoxy-D-arabino-heptonate 7-phosphate + Orthophosphate (R01826, EC 2.5.1.54). Catalysed by 3-deoxy-7-phosphoheptulonate synthase: AA314_04415, AA314_08984, AA314_09851; 3-deoxy-7-phosphoheptulonate synthase: AA314_05023.
Step 2: 2-Dehydro-3-deoxy-D-arabino-heptonate 7-phosphate => 3-Dehydroquinate. 2-Dehydro-3-deoxy-D-arabino-heptonate 7-phosphate <=> 3-Dehydroquinate + Orthophosphate (R03083, EC 4.2.3.4). Catalysed by 3-dehydroquinate synthase: AA314_05018.
Step 3: 3-Dehydroquinate <=> 3-Dehydroshikimate. 3-Dehydroquinate <=> 3-Dehydroshikimate + H2O (R03084, EC 4.2.1.10). Catalysed by 3-dehydroquinate dehydratase II: AA314_02778.
Step 4: 3-Dehydroshikimate <=> Shikimate. Reaction R02413. No gene is listed for this step.
Step 5: Shikimate => Shikimate 3-phosphate. ATP + Shikimate <=> ADP + Shikimate 3-phosphate (R02412, EC 2.7.1.71). Catalysed by shikimate kinase: AA314_05021.
Step 6: Shikimate 3-phosphate <=> 5-O-(1-Carboxyvinyl)-3-phosphoshikimate. Phosphoenolpyruvate + Shikimate 3-phosphate <=> Orthophosphate + 5-O-(1-Carboxyvinyl)-3-phosphoshikimate (R03460, EC 2.5.1.19). Catalysed by 3-phosphoshikimate 1-carboxyvinyltransferase: AA314_05016.
Step 7: 5-O-(1-Carboxyvinyl)-3-phosphoshikimate => Chorismate. 5-O-(1-Carboxyvinyl)-3-phosphoshikimate <=> Chorismate + Orthophosphate (R01714, EC 4.2.3.5). Catalysed by chorismate synthase: AA314_05019.

## Tyrosine biosynthesis, chorismate => HPP => tyrosine (module M00025, partly present)
Step 1: Chorismate <=> Prephenate (R01715, EC 5.4.99.5). Catalysed by chorismate mutase / prephenate dehydratase: AA314_04287.
Step 2: Prephenate <=> 3-(4-Hydroxyphenyl)pyruvate. Prephenate + NAD+ <=> 3-(4-Hydroxyphenyl)pyruvate + CO2 + NADH + H+ (R01728, EC 1.3.1.12). Catalysed by prephenate dehydrogenase: AA314_01783.
Step 3: 3-(4-Hydroxyphenyl)pyruvate <=> L-Tyrosine. L-Tyrosine + 2-Oxoglutarate <=> 3-(4-Hydroxyphenyl)pyruvate + L-Glutamate (R00734, EC 2.6.1.1, 2.6.1.9). Catalysed by aspartate aminotransferase: AA314_01471, AA314_01487, AA314_05564, AA314_05889; histidinol-phosphate aminotransferase: AA314_05977, AA314_06223.

## Further reactions
  Prephenate => Phenylpyruvate. Prephenate <=> Phenylpyruvate + H2O + CO2 (R01373, EC 4.2.1.51, 4.2.1.91). Catalysed by cyclohexadienyl dehydratase: AA314_00433; chorismate mutase / prephenate dehydratase: AA314_04287.
  Phenylpyruvate <=> L-Phenylalanine. L-Phenylalanine + 2-Oxoglutarate <=> Phenylpyruvate + L-Glutamate (R00694, EC 2.6.1.1, 2.6.1.9). Catalysed by aspartate aminotransferase: AA314_01471, AA314_01487, AA314_05564, AA314_05889; histidinol-phosphate aminotransferase: AA314_05977, AA314_06223.
  L-Arogenate => L-Phenylalanine. L-Arogenate <=> L-Phenylalanine + H2O + CO2 (R00691, EC 4.2.1.51, 4.2.1.91). Catalysed by cyclohexadienyl dehydratase: AA314_00433; chorismate mutase / prephenate dehydratase: AA314_04287.
  Indoleglycerol phosphate <=> Indole. Indoleglycerol phosphate <=> Indole + D-Glyceraldehyde 3-phosphate (R02340, EC 4.2.1.20). Catalysed by tryptophan synthase alpha chain: AA314_08753; tryptophan synthase beta chain: AA314_08752.
  Indole => L-Tryptophan. L-Serine + Indole <=> L-Tryptophan + H2O (R00674, EC 4.2.1.20). Catalysed by tryptophan synthase alpha chain: AA314_08753; tryptophan synthase beta chain: AA314_08752.
  L-Phenylalanine => L-Tyrosine. Tetrahydrobiopterin + L-Phenylalanine + Oxygen <=> Dihydrobiopterin + L-Tyrosine + H2O (R01795, EC 1.14.16.1). Catalysed by phenylalanine-4-hydroxylase: AA314_00921.

## Modules complete in this genome
  Tryptophan biosynthesis, chorismate => tryptophan (M00023)
